Organism: Ananas comosus
Source: MapMan bin assignment (PLAZA 5.0)

Genes assigned to this bin (4):
Aco003455, Aco001558, Aco004806, Aco003345

MapMan bin: Protein modification > phosphorylation > TKL protein kinase superfamily > protein kinase (Crinkly-like)
Identifier: 18.4.1.26
Parent bin: Protein modification > phosphorylation > TKL protein kinase superfamily
